Organism: Flagellimonas hadalis. Proteins placed by automatic annotation (unreviewed entries).

Sub-pathway: FAD from FMN
Step 1 of 1: FAD synthase (EC 2.7.7.2); riboflavin kinase (EC 2.7.1.26). Genes: FOT42_005295 (A0A5N5IRL4)
  FMN + ATP + H(+) = FAD + diphosphate [RHEA:17237]
  riboflavin + ATP = FMN + ADP + H(+) [RHEA:14357]

Pathway: FAD biosynthesis (cofactor biosynthesis) in Flagellimonas hadalis.
